Organism: Calamus simplicifolius
Source: MapMan bin assignment (PLAZA 5.0)

Genes assigned to this bin (1):
- CALSI_Maker00022713

MapMan bin: Clade-specific metabolism > Brassicaceae > glucosinolate biosynthesis > methylthioalkylmalate isomerase heterodimer > large subunit
Identifier: 30.1.1.3.1
Parent bin: Clade-specific metabolism > Brassicaceae > glucosinolate biosynthesis > methylthioalkylmalate isomerase heterodimer
